Carbohydrate-active enzymes of one genome, by CAZy family (locus or protein name [GenBank protein]).
Glycoside Hydrolases (GH) in 42 proteins; GlycosylTransferases (GT) in 33 proteins; Carbohydrate Esterases (CE) in 2 proteins; Auxiliary Activitys (AA) in 1 proteins; Carbohydrate-Binding Modules (CBM) in 14 proteins

GH1
  NRL03_12000 [WAF58527.1]
  NRL03_11450 [WAF58425.1]
  NRL03_08860 [WAF61847.1]
GH2
  NRL03_20640 (EbgA) [WAF60077.1]
  NRL03_00945 [WAF60396.1]
GH3
  NRL03_11430 [WAF58421.1]
GH8
  NRL03_17910 (BcsZ) [WAF59582.1]
GH9
  NRL03_15240 [WAF59118.1]
GH13
  NRL03_03390 [WAF60837.1]
  NRL03_02470 (TreC) [WAF60668.1]
  NRL03_05205 [WAF61178.1]
  NRL03_01945 [WAF60571.1]
  NRL03_11880 [WAF58507.1]
GH18+CBM5+CBM5
  NRL03_04255 [WAF61001.1]
GH19
  NRL03_09885 (fragment) [WAF62016.1]
GH20
  NRL03_14360 [WAF58957.1]
  NRL03_15250 [WAF59120.1]
GH23
  NRL03_19825 [WAF59929.1]
  NRL03_09445 [WAF61942.1]
  NRL03_08545 (MltF) [WAF61791.1]
  NRL03_14210 [WAF62253.1]
  NRL03_02715 (MltC) [WAF60710.1]
  NRL03_05625 [WAF62192.1]
  NRL03_04165 [WAF60985.1]
GH23+CBM50+CBM50+CBM50
  NRL03_14180 [WAF62252.1]
GH32
  NRL03_06400 [WAF61393.1]
GH36
  NRL03_12625 [WAF58645.1]
GH63
  NRL03_15330 (YgjK) [WAF59136.1]
GH73
  NRL03_07230 (FlgJ) [WAF61546.1]
GH77
  NRL03_17640 (MalQ) [WAF59543.1]
GH84
  NRL03_14610 [WAF59006.1]
GH102
  NRL03_09985 (MltA) [WAF62033.1]
GH103
  NRL03_16055 (MltB) [WAF59262.1]
  NRL03_11235 [WAF58388.1]
  NRL03_14295 (MltB) [WAF58945.1]
GHnc
  NRL03_18235 [WAF59640.1]
  NRL03_10660 (MltG) [WAF58280.1]
GT1
  NRL03_03840 [WAF60922.1]
GT2
  NRL03_00460 [WAF60308.1]
  NRL03_06950 [WAF61495.1]
  NRL03_06955 [WAF61496.1]
  NRL03_17925 (fragment) [WAF59585.1]
  NRL03_06990 [WAF61503.1]
  NRL03_04170 [WAF60986.1]
  NRL03_17920 (BcsA) (fragment) [WAF59584.1]
  NRL03_05220 [WAF61181.1]
GT4
  NRL03_06965 [WAF61498.1]
  NRL03_21255 [WAF60176.1]
GT5
  NRL03_02650 (GlgA) [WAF60698.1]
GT9
  NRL03_00465 (WaaF) [WAF60309.1]
  NRL03_00175 [WAF60260.1]
  NRL03_21225 [WAF60171.1]
  NRL03_21220 [WAF60170.1]
  NRL03_00455 [WAF60307.1]
GT19
  NRL03_05105 (LpxB) [WAF61160.1]
GT25
  NRL03_21235 [WAF60173.1]
GT28
  NRL03_19090 (MurG) [WAF59789.1]
GT30
  NRL03_00470 (WaaA) [WAF60310.1]
GT35
  NRL03_09550 [WAF61959.1]
GT51
  NRL03_03670 (MrcB) [WAF60892.1]
  NRL03_13540 (PbpC) [WAF58807.1]
  NRL03_15735 [WAF59204.1]
  NRL03_01605 (fragment) [WAF60512.1]
  NRL03_11265 (MtgA) [WAF62228.1]
GT104
  NRL03_15885 (EarP) [WAF59231.1]
GT119
  NRL03_19095 (FtsW) [WAF59790.1]
  NRL03_16050 (RodA) [WAF59261.1]
GT121
  NRL03_21240 [WAF60174.1]
GTnc
  NRL03_05210 [WAF61179.1]
  NRL03_13430 (fragment) [WAF58789.1]
CE9
  NRL03_14375 (NagA) [WAF58960.1]
CE11
  NRL03_19065 (LpxC) [WAF59785.1]
AA10+CBM73
  NRL03_18005 (GbpA) [WAF59601.1]
CBM34+GH13
  NRL03_00675 (MalZ) [WAF60349.1]
CBM41+CBM48+GH13
  NRL03_17885 (PulA) [WAF59577.1]
CBM48+GH13
  NRL03_17630 (GlgX) [WAF59541.1]
  NRL03_17635 (GlgB) [WAF59542.1]
CBM50
  NRL03_04025 [WAF60958.1]
  NRL03_20365 [WAF60027.1]
CBM50+CBM50
  NRL03_03345 [WAF60829.1]
CBM73+GH18+CBM5
  NRL03_16755 [WAF62271.1]
CBMnc
  NRL03_00140 [WAF60253.1]

Name of this entry: Aeromonas caviae BC01.